EMBL GEMs Rickettsia helvetica C9P9: Murein Biosynthesis
Organism: Rickettsia helvetica C9P9
7 reactions and 4 genes.
The model file names no subsystems; reactions are grouped by the subsystem or pathway that their identifiers have in BiGG, VMH, KEGG or MetaCyc, so a group may be only a fragment of its pathway.

- H2O + Two linked disacharide pentapeptide and tripeptide murein units (uncrosslinked, middle of chain) → D-Alanine + Two linked disacharide tetrapeptide and tripeptide murein units (uncrosslinked, middle of chain) in the periplasm. Murein D,D-carboxypeptidase (murein5p3p) (periplasm) (EC 3.4.16.4), encoded by WP_010423256.1.
- 2 Undecaprenyl-diphospho-N-acetylmuramoyl-(N-acetylglucosamine)-L-ala-D-glu-meso-2,6-diaminopimeloyl-D-ala-D-ala [cytosol] → 2 H+ [cytosol] + 2 Undecaprenyl diphosphate [cytosol] + Two linked disacharide pentapeptide murein units (uncrosslinked, middle of chain) [periplasm]. Murein polymerizing transglycosylase, encoded by WP_010421090.1 or WP_029374772.1.
- Two linked disacharide pentapeptide murein units (uncrosslinked, middle of chain) → D-Alanine + Two disacharide linked murein units, pentapeptide crosslinked tetrapeptide (A2pm->D-ala) (middle of chain) in the periplasm. Murein crosslinking transpeptidase 1A:(A2pm->D-ala) (periplasm), encoded by WP_010422095.1 or WP_029374772.1.
- H2O + Two disacharide linked murein units, pentapeptide crosslinked tetrapeptide (A2pm->D-ala) (middle of chain) → D-Alanine + Two disacharide linked murein units, tetrapeptide corsslinked tetrapeptide (A2pm->D-ala) (middle of chain) in the periplasm. Murein D,D-carboxypeptidase (murein5px4p) (periplasm) (EC 3.4.16.4), encoded by WP_010423256.1.
- Two linked disacharide pentapeptide murein units (uncrosslinked, middle of chain) → D-Alanyl-D-alanine + Two disacharide linked murein units, pentapeptide corsslinked tripeptide (A2pm->A2pm) (middle of chain) in the periplasm. Murein crosslinking transpeptidase 1B:(A2pm->A2pm) (periplasm), encoded by WP_010422095.1.
- H2O + Two linked disacharide pentapeptide murein units (uncrosslinked, middle of chain) → D-Alanine + Two linked disacharide pentapeptide and tetrapeptide murein units (uncrosslinked, middle of chain) in the periplasm. Murein D,D-carboxypeptidase (murein5p5p) (periplasm) (EC 3.4.16.4), encoded by WP_010423256.1.
- H2O + Two linked disacharide pentapeptide and tetrapeptide murein units (uncrosslinked, middle of chain) → D-Alanine + Two linked disacharide tetrapeptide murein units (uncrosslinked, middle of chain) in the periplasm. Murein D,D-carboxypeptidase (murein5p4p) (periplasm) (EC 3.4.16.4), encoded by WP_010423256.1.

Genes: WP_010422095.1, WP_029374772.1, WP_010423256.1, WP_010421090.1